Thiamine diphosphate biosynthesis in Duganella vulcania

Class: Cofactor biosynthesis. Proteins placed by automatic annotation (unreviewed entries).

Sub-pathway: thiamine phosphate from 4-amino-2-methyl-5-diphosphomethylpyrimidine and 4-methyl-5-(2-phosphoethyl)-thiazole
Step 1 of 1: thiamine phosphate synthase (EC 2.5.1.3). Genes: thiE (GTP81_00775, A0A845H9F7)
  2-(2-carboxy-4-methylthiazol-5-yl)ethyl phosphate + 4-amino-2-methyl-5-(diphosphooxymethyl)pyrimidine + 2 H(+) = thiamine phosphate + CO2 + diphosphate [RHEA:47848]
  2-[(2R,5Z)-2-carboxy-4-methylthiazol-5(2H)-ylidene]ethyl phosphate + 4-amino-2-methyl-5-(diphosphooxymethyl)pyrimidine + 2 H(+) = thiamine phosphate + CO2 + diphosphate [RHEA:47844]
  4-methyl-5-(2-phosphooxyethyl)-thiazole + 4-amino-2-methyl-5-(diphosphooxymethyl)pyrimidine + H(+) = thiamine phosphate + diphosphate [RHEA:22328]

Not placed at a step:
Member: phosphomethylpyrimidine synthase (EC 4.1.99.17). Genes: thiC (GTP81_00755, A0A845HE99)
  5-amino-1-(5-phospho-beta-D-ribosyl)imidazole + S-adenosyl-L-methionine = 4-amino-2-methyl-5-(phosphooxymethyl)pyrimidine + CO + 5'-deoxyadenosine + formate + L-methionine + 3 H(+) [RHEA:24840]
Member: thiazole synthase (EC 2.8.1.10). Genes: thiG (GTP81_00765, A0A845HF14)
  [ThiS sulfur-carrier protein]-C-terminal-Gly-aminoethanethioate + 2-iminoacetate + 1-deoxy-D-xylulose 5-phosphate = [ThiS sulfur-carrier protein]-C-terminal Gly-Gly + 2-[(2R,5Z)-2-carboxy-4-methylthiazol-5(2H)-ylidene]ethyl phosphate + 2 H2O + H(+) [RHEA:26297]
Other members. Genes: GTP81_00770 (A0A845HAN4), GTP81_07405 (A0A845HIX6)
